L-proline biosynthesis in Actinidia chinensis var. chinensis

Class: Amino-acid biosynthesis. Proteins placed by automatic annotation (unreviewed entries).

Sub-pathway: L-glutamate 5-semialdehyde from L-glutamate
Step 2 of 2: glutamate-5-semialdehyde dehydrogenase (EC 1.2.1.41); glutamate 5-kinase (EC 2.7.2.11). Genes: CEY00_Acc16836 (A0A2R6QKB7), CEY00_Acc01622 (A0A2R6RWV5)
  L-glutamate 5-semialdehyde + phosphate + NADP(+) = L-glutamyl 5-phosphate + NADPH + H(+) [RHEA:19541]
  L-glutamate + ATP = L-glutamyl 5-phosphate + ADP [RHEA:14877]

Sub-pathway: L-glutamate 5-semialdehyde from L-ornithine
Step 1 of 1: ornithine aminotransferase (EC 2.6.1.13). Genes: CEY00_Acc25227 (A0A2R6PY81)
  a 2-oxocarboxylate + L-ornithine = L-glutamate 5-semialdehyde + an L-alpha-amino acid [RHEA:13877]
